MapMan bin: transport > potassium
Species: Chlamydomonas reinhardtii
Database: MapMan bin assignment (MapMan 3, JGI v5.5)
Identifier: 34.15
Parent bin: transport

Genes assigned to this bin (29):
CHLRE_01g012650v5, CHLRE_01g012700v5, CHLRE_01g012750v5, CHLRE_01g012850v5, CHLRE_01g053700v5, CHLRE_02g098750v5, CHLRE_02g144252v5, CHLRE_02g144950v5, CHLRE_02g146300v5, CHLRE_03g157400v5, CHLRE_04g214545v5, CHLRE_04g214657v5, CHLRE_04g217350v5, CHLRE_04g217916v5, CHLRE_04g220200v5, CHLRE_05g243454v5, CHLRE_10g450100v5, CHLRE_12g493000v5, CHLRE_12g531950v5, CHLRE_12g553450v5, CHLRE_12g553900v5, CHLRE_13g585250v5, CHLRE_16g670754v5, CHLRE_16g679876v5, CHLRE_16g687450v5,
CHLRE_17g706900v5, CHLRE_17g714150v5, CHLRE_17g714200v5, CHLRE_17g714450v5
